Folate biosynthesis in Salinisphaera LB1

Genome GCF_003177035.1 (Gammaproteobacteria); 6 of 9 orthologous groups present.

- FolE2, GTP cyclohydrolase II (COG1469; EC 3.5.4.16): SALB1_RS10285 (WP_109993782.1, 287 aa)
  GTP + H2O = 7,8-dihydroneopterin 3'-triphosphate + formate + H(+)
- FolB, Dihydroneopterin aldolase (COG1539; EC 4.1.2.25): SALB1_RS02605 (WP_109992447.1, 119 aa)
  7,8-dihydroneopterin = 6-hydroxymethyl-7,8-dihydropterin + glycolaldehyde
- FolK, 7,8-dihydro-6-hydroxymethylpterin-pyrophosphokinase (COG0801; EC 2.7.6.3): SALB1_RS02600 (WP_109992446.1, 165 aa), SALB1_RS13325 (WP_109994307.1, 169 aa)
  6-hydroxymethyl-7,8-dihydropterin + ATP = (7,8-dihydropterin-6-yl)methyl diphosphate + AMP + H(+)
- FolP, Dihydropteroate synthase (COG0294; EC 2.5.1.15): SALB1_RS16745 (WP_255414441.1, 286 aa)
  (7,8-dihydropterin-6-yl)methyl diphosphate + 4-aminobenzoate = 7,8-dihydropteroate + diphosphate
- FolC, Folylpolyglutamate synthase/Dihydrofolate synthase (COG0285; EC 6.3.2.12;EC 6.3.2.17): SALB1_RS04960 (WP_179950707.1, 567 aa), SALB1_RS15950 (WP_199678834.1, 423 aa)
  7,8-dihydropteroate + L-glutamate + ATP = 7,8-dihydrofolate + ADP + phosphate + H(+); (6S)-5,6,7,8-tetrahydrofolyl-(gamma-L-Glu)(n) + L-glutamate + ATP = (6S)-5,6,7,8-tetrahydrofolyl-(gamma-L-Glu)(n+1) + ADP + phosphate + H(+)
- FolA, Dihydrofolate reductase (COG0262; EC 1.5.1.3): SALB1_RS17725 (WP_109995057.1, 165 aa)
  (6S)-5,6,7,8-tetrahydrofolate + NADP(+) = 7,8-dihydrofolate + NADPH + H(+)
Not found in this genome: FolE (COG0302), NIF3 (COG0327), PhoA (COG1785)
